L-homocysteine biosynthesis in Bailinhaonella thermotolerans

Class: Amino-acid biosynthesis. Proteins placed by automatic annotation (unreviewed entries).

Sub-pathway: L-homocysteine from S-adenosyl-L-homocysteine
Step 1 of 1: adenosylhomocysteinase (EC 3.13.2.1). Genes: ahcY (D5H75_23185, A0A3A4ANC6), ahcY (D5H75_23190, A0A3A4BGN7)
  S-adenosyl-L-homocysteine + H2O = L-homocysteine + adenosine [RHEA:21708]
